RNA processing > RNA 3'-end processing > mRNA polyadenylation > Cleavage Stimulatory Factor (CstF) complex > component CstF50
Lonicera japonica, MapMan bin assignment (PLAZA 5.0)

Identifier: 16.3.1.3.3
Parent bin: RNA processing > RNA 3'-end processing > mRNA polyadenylation > Cleavage Stimulatory Factor (CstF) complex

Genes assigned to this bin (1):
- Lj5A134T75
